Glycine biosynthesis in Leptospira dzoumogneensis

Class: Amino-acid biosynthesis. Proteins placed by automatic annotation (unreviewed entries).

Sub-pathway: glycine from L-serine
Step 1 of 1: glycine hydroxymethyltransferase (EC 2.1.2.1). Genes: glyA (EHR06_05360, A0A4Z1APD7)
  (6R)-5,10-methylene-5,6,7,8-tetrahydrofolate + glycine + H2O = (6S)-5,6,7,8-tetrahydrofolate + L-serine [RHEA:15481]
